Pyrimidine metabolism in Klebsiella quasipneumoniae
Subsystem of Klebsiella_quasipneumoniae_IF2SW_P1 (RamanLab/Metabolic-Modelling-of-the-ISS-Microbiome), a genome-scale metabolic model of Klebsiella quasipneumoniae. It holds 7 reactions.
The model file names no subsystems; reactions are grouped by the subsystem or pathway that their identifiers have in BiGG, VMH, KEGG or MetaCyc, so a group may be only a fragment of its pathway.

reaction | equation | compartment | EC | gene rule | PMID
ATP:deoxycitidine 5'-phosphotransferase | Deoxycytidine + ATP => H+ + ADP + dCMP | cytosol | 2.7.1.145, 2.7.1.74 | - | -
dCTP nucleotidohydrolase | PPi + 2 H+ + dCMP => H2O + dCTP | cytosol | 3.6.1.12, 3.6.1.9, 3.6.1.65 | - | -
ATP:dTMP phosphotransferase | dTDP + ADP => dTMP + ATP + H+ | cytosol | 2.7.4.9, 2.7.4.12, 2.7.4.13 | - | -
5,10-methylenetetrahydrofolate,NADPH:dUMP C-methyltransferase | H+ + dTMP + Tetrahydrofolate + FAD => 5-10-Methylenetetrahydrofolate + FADH2 + dUMP | cytosol | 2.1.1.148 | - | -
dCTP aminohydrolase (dUMP-forming) | H+ + dUMP + NH3 + PPi => 2 H2O + dCTP | cytosol | 3.5.4.30 | - | -
CTP diphosphohydrolase (diphosphate-forming) | 2 H+ + PPi + CMP => H2O + CTP | cytosol | 3.6.1.-, 3.6.1.65, 3.6.1.8 | - | -
UTP:ammonia ligase(ADP-forming) | 2 H+ + ADP + Phosphate + CTP => NH3 + ATP + UTP | cytosol | 6.3.4.2 | - | -